# APOL1
Organism: Homo sapiens
Evidence: text mining, prediction, high-throughput screens or automatic expansion of pathway diagrams; not curated as such by hand
Identifier: O14791
Protein name: Apolipoprotein L1

Text-mined or predicted regulation:
1. Transcription factors without a cited paper, each regulates transcription of APOL1: CEBPA, ESR1, HNF4A [PAZAR, DoRothEA confidence D]; STAT1 [ARACNe-GTEx, PAZAR, DoRothEA confidence D]; STAT2 [ARACNe-GTEx, ReMap, DoRothEA confidence C]